Pathway: Folate biosynthesis - Furfurilactobacillus rossiae
KEGG pathway lros00790
Organism: Furfurilactobacillus rossiae (Prokaryotes > Bacteria > Bacilli > Furfurilactobacillus)
Projected from a reference pathway through KEGG orthologs, so not all of it need apply to this organism.
Only part of this genome's gene assignments is listed here.
Class: Metabolism > Metabolism of cofactors and vitamins

Tetrahydrofolate biosynthesis, GTP => THF (module M00126, partly present)
1. GTP => Formamidopyrimidine nucleoside triphosphate. GTP + H2O <=> Formamidopyrimidine nucleoside triphosphate (R00428, EC 3.5.4.16). Catalysed by GTP cyclohydrolase IA: LROSL1_0992.
2. Formamidopyrimidine nucleoside triphosphate => 2,5-Diaminopyrimidine nucleoside triphosphate. Formamidopyrimidine nucleoside triphosphate + H2O <=> 2,5-Diaminopyrimidine nucleoside triphosphate + Formate (R05046, EC 3.5.4.16). Catalysed by GTP cyclohydrolase IA: LROSL1_0992.
3. 2,5-Diaminopyrimidine nucleoside triphosphate <=> 2,5-Diamino-6-(5'-triphosphoryl-3',4'-trihydroxy-2'-oxopentyl)-amino-4-oxopyrimidine (R05048, EC 3.5.4.16). Catalysed by GTP cyclohydrolase IA: LROSL1_0992.
4. 2,5-Diamino-6-(5'-triphosphoryl-3',4'-trihydroxy-2'-oxopentyl)-amino-4-oxopyrimidine => 7,8-Dihydroneopterin 3'-triphosphate. 7,8-Dihydroneopterin 3'-triphosphate + H2O <=> 2,5-Diamino-6-(5'-triphosphoryl-3',4'-trihydroxy-2'-oxopentyl)-amino-4-oxopyrimidine (R04639, EC 3.5.4.16). Catalysed by GTP cyclohydrolase IA: LROSL1_0992.
5. 7,8-Dihydroneopterin 3'-triphosphate => Dihydroneopterin phosphate. Reaction R04638.
6. Dihydroneopterin phosphate => 7,8-Dihydroneopterin. Reaction R04621.
7. 7,8-Dihydroneopterin => 6-(Hydroxymethyl)-7,8-dihydropterin. 7,8-Dihydroneopterin <=> Glycolaldehyde + 6-(Hydroxymethyl)-7,8-dihydropterin (R03504, EC 4.1.2.25). Catalysed by 7,8-dihydroneopterin aldolase/epimerase/oxygenase: LROSL1_0990.
8. 6-(Hydroxymethyl)-7,8-dihydropterin => 6-Hydroxymethyl-7,8-dihydropterin diphosphate. ATP + 6-(Hydroxymethyl)-7,8-dihydropterin <=> AMP + 6-Hydroxymethyl-7,8-dihydropterin diphosphate (R03503, EC 2.7.6.3). Catalysed by 2-amino-4-hydroxy-6-hydroxymethyldihydropteridine diphosphokinase: LROSL1_0991.
9. From the product of step 7: 6-(Hydroxymethyl)-7,8-dihydropterin => Dihydropteroate. 6-(Hydroxymethyl)-7,8-dihydropterin + 4-Aminobenzoate <=> Dihydropteroate + H2O (R03066, EC 2.5.1.15). Catalysed by dihydropteroate synthase: LROSL1_0995.
10. From the product of step 8: 6-Hydroxymethyl-7,8-dihydropterin diphosphate => Dihydropteroate. 6-Hydroxymethyl-7,8-dihydropterin diphosphate + 4-Aminobenzoate <=> Diphosphate + Dihydropteroate (R03067, EC 2.5.1.15). Catalysed by dihydropteroate synthase: LROSL1_0995.
11. Dihydropteroate => Dihydrofolate. ATP + Dihydropteroate + L-Glutamate <=> ADP + Orthophosphate + Dihydrofolate (R02237, EC 6.3.2.12, 6.3.2.17). Catalysed by dihydrofolate synthase / folylpolyglutamate synthase: LROSL1_0993, LROSL1_1779.
12. Dihydrofolate <=> Tetrahydrofolate. Tetrahydrofolate + NAD+ <=> Dihydrofolate + NADH + H+ (R00936, EC 1.5.1.3). Catalysed by dihydrofolate reductase: LROSL1_1322. Alternatively: Tetrahydrofolate + NADP+ <=> Dihydrofolate + NADPH + H+ (R00939, EC 1.5.1.3). Catalysed by dihydrofolate reductase: LROSL1_1322.

Further reactions
GTP => 2,5-Diamino-6-(5-phospho-D-ribosylamino)pyrimidin-4(3H)-one. GTP + 4 H2O <=> Formate + 2,5-Diamino-6-(5-phospho-D-ribosylamino)pyrimidin-4(3H)-one + 2 Orthophosphate (R00425, EC 3.5.4.25). Catalysed by 3,4-dihydroxy 2-butanone 4-phosphate synthase / GTP cyclohydrolase II: LROSL1_0120.
7,8-Dihydroneopterin => 7,8-Dihydroxanthopterin. 7,8-Dihydroneopterin + Oxygen <=> 7,8-Dihydroxanthopterin + Formate + Glycolaldehyde (R11037, EC 1.13.11.81). Catalysed by 7,8-dihydroneopterin aldolase/epimerase/oxygenase: LROSL1_0990.
7,8-Dihydroneopterin <=> 7,8-Dihydromonapterin (R11073, EC 5.1.99.8). Catalysed by 7,8-dihydroneopterin aldolase/epimerase/oxygenase: LROSL1_0990.
Dihydrofolate <=> Folate. Dihydrofolate + NAD+ <=> Folate + NADH + H+ (R02235, EC 1.5.1.3). Catalysed by dihydrofolate reductase: LROSL1_1322.
Folate => Tetrahydrofolate. Tetrahydrofolate + 2 NAD+ <=> Folate + 2 NADH + 2 H+ (R00937, EC 1.5.1.3). Catalysed by dihydrofolate reductase: LROSL1_1322.
Tetrahydrofolate <=> THF-L-glutamate. ATP + Tetrahydrofolate + L-Glutamate <=> ADP + Orthophosphate + THF-L-glutamate (R00942, EC 6.3.2.17). Catalysed by dihydrofolate synthase / folylpolyglutamate synthase: LROSL1_0993, LROSL1_1779.
Folate => Tetrahydrofolate. Tetrahydrofolate + 2 NADP+ <=> Folate + 2 NADPH + 2 H+ (R00940, EC 1.5.1.3). Catalysed by dihydrofolate reductase: LROSL1_1322.
Dihydrofolate <=> Folate. Dihydrofolate + NADP+ <=> Folate + NADPH + H+ (R02236, EC 1.5.1.3). Catalysed by dihydrofolate reductase: LROSL1_1322.
7,8-Dihydrobiopterin => Tetrahydrobiopterin. Tetrahydrobiopterin + NADP+ <=> 7,8-Dihydrobiopterin + NADPH + H+ (R11765, EC 1.5.1.3). Catalysed by dihydrofolate reductase: LROSL1_1322.
THF-polyglutamate <=> THF-polyglutamate. ATP + THF-polyglutamate(n) + L-Glutamate <=> ADP + Orthophosphate + THF-polyglutamate(n+1) (R04241, EC 6.3.2.17). Catalysed by dihydrofolate synthase / folylpolyglutamate synthase: LROSL1_0993, LROSL1_1779.
